Organism: Aestuariibaculum marinum. Proteins placed by automatic annotation (unreviewed entries).

Sub-pathway: biotin from 7,8-diaminononanoate
Step 2 of 2: biotin synthase (EC 2.8.1.6). Genes: bioB (ICJ85_05605, A0A8J6PSJ7)
  (4R,5S)-dethiobiotin + (sulfur carrier)-SH + 2 reduced [2Fe-2S]-[ferredoxin] + 2 S-adenosyl-L-methionine = (sulfur carrier)-H + biotin + 2 5'-deoxyadenosine + 2 L-methionine + 2 oxidized [2Fe-2S]-[ferredoxin] [RHEA:22060]

Pathway: biotin biosynthesis (cofactor biosynthesis) in Aestuariibaculum marinum.
